# Sulfur relay system - Gloeobacter morelensis
KEGG pathway gml04122
Organism: Gloeobacter morelensis (Prokaryotes > Bacteria > Cyanobacteriota > Gloeobacter)
Derived from the reference map by orthology, which does not show that the pathway is active here.
Class: Genetic Information Processing > Folding, sorting and degradation

Ubiquitin and ubiquitin-like proteins (Ubls) are signalling messengers that control many cellular functions, such as cell proliferation, apoptosis, and DNA repair. It is suggested that Ub-protein modification evolved from prokaryotic sulfurtransfer systems. Molybdenum cofactor (Moco) and thiamin are sulfur-containing cofactors whose biosynthesis includes a key sulfur transfer step that uses unique sulfur carrier proteins, MoaD and ThiS. Ubiquitin, MoaD, and ThiS are all structurally related proteins whose C-termini are activated through adenylation by homologous E1-like enzymes. s2T biosynthesis may share similar chemistry with Moco and thiamin synthesis. In Saccharomyces cerevisiae, Urm1 and Uba4 function as part of a ubl protein conjugation system, though they have sequence homology to bacterial sulfur-transfer enzymes and the ability to function in sulfur transfer.

Interactions and regulation (reference wiring, genes placed by orthology):
* ISF26_05995 [moaD] group (ISF26_05995 [moaD], ISF26_08955 [moaD], ISF26_13990 [moaD], ISF26_15250 [moaD]) binds moeB.
* ISF26_05995 [moaD] group activates ISF26_05990 [MOCS2B].
* ISF26_05895 [iscS] activates moeB.

Genes:
* ISF26_05895: IscS subfamily cysteine desulfurase [K04487; EC 2.8.1.7]
* mnmA (ISF26_16520): tRNA 2-thiouridine(34) synthase MnmA [K00566; EC 2.8.1.13]
* ISF26_05990: molybdenum cofactor biosynthesis protein MoaE [K03635; EC 2.8.1.12]
* moaA (ISF26_06590): GTP 3',8-cyclase MoaA [K03639; EC 4.1.99.22]
* ISF26_05995: MoaD/ThiS family protein [K03636]
* ISF26_08955: MoaD/ThiS family protein [K03636]
* ISF26_13990: MoaD/ThiS family protein [K03636]
* ISF26_15250: MoaD/ThiS family protein [K03636]
* moeB (ISF26_13995): molybdopterin-synthase adenylyltransferase MoeB [K21147; EC 2.7.7.80, 2.7.7.-, 2.8.1.11, 2.8.1.-]
* moaC (ISF26_21130): cyclic pyranopterin monophosphate synthase MoaC [K03637; EC 4.6.1.17]
* mog (ISF26_15955): molybdopterin adenylyltransferase [K03831; EC 2.7.7.75]
* thiS (ISF26_20040): thiamine biosynthesis protein ThiS [K03154]
